Organism: Streptomyces pactum. Proteins placed by automatic annotation (unreviewed entries).

Member: phenylacetate--CoA ligase (EC 6.2.1.30). Genes: B1H29_34635 (A0A1S6JHV2)
  2-phenylacetate + ATP + CoA = phenylacetyl-CoA + AMP + diphosphate [RHEA:20956]

Pathway: phenylacetate degradation (aromatic compound metabolism) in Streptomyces pactum.
